Organism: Flavobacterium sandaracinum. Proteins placed by automatic annotation (unreviewed entries).

Member: 3-deoxy-8-phosphooctulonate synthase (EC 2.5.1.55). Genes: E0F91_02000 (A0A4R5DA15)
  D-arabinose 5-phosphate + phosphoenolpyruvate + H2O = 3-deoxy-alpha-D-manno-2-octulosonate-8-phosphate + phosphate [RHEA:14053]

Pathway: lipopolysaccharide biosynthesis (bacterial outer membrane biogenesis) in Flavobacterium sandaracinum.
